ANAPC4: predicted functional interactions
Reactome functional interaction network. Organism: Homo sapiens.

ANAPC4 has a predicted functional interaction (classifier score) with FBXO5 (0.91), USP37 (0.89).